Folate biosynthesis in Hujiaoplasma nucleasis zrk29

Genome GCF_013745115.1 (Mycoplasmota); 3 of 9 orthologous groups present.

- NIF3, GTP cyclohydrolase II (COG0327; EC 3.5.4.16): HF295_RS01350 (WP_312032052.1, 254 aa)
  GTP + H2O = 7,8-dihydroneopterin 3'-triphosphate + formate + H(+)
- FolC, Folylpolyglutamate synthase/Dihydrofolate synthase (COG0285; EC 6.3.2.12;EC 6.3.2.17): HF295_RS01700 (WP_312032120.1, 421 aa)
  7,8-dihydropteroate + L-glutamate + ATP = 7,8-dihydrofolate + ADP + phosphate + H(+); (6S)-5,6,7,8-tetrahydrofolyl-(gamma-L-Glu)(n) + L-glutamate + ATP = (6S)-5,6,7,8-tetrahydrofolyl-(gamma-L-Glu)(n+1) + ADP + phosphate + H(+)
- FolA, Dihydrofolate reductase (COG0262; EC 1.5.1.3): HF295_RS01750 (WP_312032130.1, 153 aa)
  (6S)-5,6,7,8-tetrahydrofolate + NADP(+) = 7,8-dihydrofolate + NADPH + H(+)
Not found in this genome: FolE (COG0302), FolE2 (COG1469), PhoA (COG1785), FolB (COG1539), FolK (COG0801), FolP (COG0294)
